# ECM-receptor interaction - Acyrthosiphon pisum (pea aphid)
KEGG pathway api04512
Organism: Acyrthosiphon pisum (pea aphid) (Eukaryotes > Animals > Insects > other Insecta)
The steps and any description are KEGG's general ones. This genome's genes are matched to them by orthology.
Class: Environmental Information Processing > Signaling molecules and interaction

The extracellular matrix (ECM) consists of a complex mixture of structural and functional macromolecules and serves an important role in tissue and organ morphogenesis and in the maintenance of cell and tissue structure and function. Specific interactions between cells and the ECM are mediated by transmembrane molecules, mainly integrins and perhaps also proteoglycans, CD36, or other cell-surface-associated components. These interactions lead to a direct or indirect control of cellular activities such as adhesion, migration, differentiation, proliferation, and apoptosis. In addition, integrins function as mechanoreceptors and provide a force-transmitting physical link between the ECM and the cytoskeleton. Integrins are a family of glycosylated, heterodimeric transmembrane adhesion receptors that consist of noncovalently bound alpha- and beta-subunits.

## Interactions and regulation (reference wiring, genes placed by orthology)
- Col4a1 group (Col4a1, 100168286 [COL1A], 100164192 [COL2A], 100163579 [COL4A], 100168379 [COL4A], 100159937 [COL9A]) activates mys/100165469 [ITGB1].
- LanB2 group (LanB2, LanB1, wb, LanA) activates mys/100165469 [ITGB1].
- Col4a1 group activates mys/100165469 [ITGB1].
- LanB2 group activates mys/100165469 [ITGB1].
- LanB2 group activates mys/100165469 [ITGB1].
- Tsp activates mys/100165469 [ITGB1].
- Col4a1 group activates mys/100165469 [ITGB1].
- Col4a1 group activates mys/100165469 [ITGB1].
- LanB2 group activates mys/100165469 [ITGB1].
- LanB2 group activates 100161342 [SV2] group (100161342 [SV2], 100161467 [SV2], 100162670 [SV2], 100165367 [SV2], 100167336 [SV2], 100168184 [SV2], 100569303 [SV2], 103307645 [SV2], 115033002 [SV2]).
- Col4a1 group activates mys/100165469 [ITGB1].
- Col4a1 group activates mys/100165469 [ITGB1].
- LanB2 group activates mys/100165469 [ITGB1].
- LanB2 group activates Dg.
- LanB2 group activates the complex of mew + mys/100165469 [ITGB1].

## Genes
- 100168286: collagen alpha-1(III) chain [K06236]
- 100164192: collagen alpha-1(I) chain [K19719]
- Col4a1 (100161577): collagen alpha-1(IV) chain [K06237]
- 100163579: collagen alpha-5(IV) chain [K06237]
- 100168379: collagen alpha-2(IV) chain isoform X12 [K06237]
- 100159937: collagen alpha-1(IX) chain [K08131]
- wb (100162936): laminin subunit alpha-1 [K05637]
- LanA (100169395): laminin subunit alpha [K06240]
- LanB1 (100159769): LOW QUALITY PROTEIN: laminin subunit beta-1 [K05636]
- LanB2 (100160481): laminin subunit gamma-1 isoform X1 [K05635]
- Tsp (100168802): cartilage oligomeric matrix protein [K04659]
- mew (100160279): integrin alpha-PS1 isoform X1 [K06583]
- 100169166: integrin alpha-PS2 [K06584]
- 100165469: integrin beta-PS-like [K05719]
- mys (100569662): integrin beta-PS [K05719]
- 100161342: synaptic vesicle glycoprotein 2B [K06258]
- 100161467: synaptic vesicle glycoprotein 2B isoform X1 [K06258]
- 100162670: synaptic vesicle glycoprotein 2C isoform X1 [K06258]
- 100165367: synaptic vesicle glycoprotein 2B-like [K06258]
- 100167336: synaptic vesicle glycoprotein 2B isoform X1 [K06258]
- 100168184: synaptic vesicle glycoprotein 2B isoform X1 [K06258]
- 100569303: synaptic vesicle glycoprotein 2B [K06258]
- 103307645: synaptic vesicle glycoprotein 2B isoform X1 [K06258]
- 115033002: synaptic vesicle glycoprotein 2C-like [K06258]
- Dg (100159818): dystroglycan [K06265]
